Methane metabolism - Tremella mesenterica
KEGG pathway tms00680
Organism: Tremella mesenterica (Eukaryotes > Fungi > Basidiomycetes > Tremellomycetes)
Projected from a reference pathway through KEGG orthologs, so not all of it need apply to this organism.
Class: Metabolism > Energy metabolism

## Formaldehyde assimilation, xylulose monophosphate pathway (module M00344, complete in this genome)
1. Formaldehyde => Glycerone. D-Xylulose 5-phosphate + Formaldehyde <=> D-Glyceraldehyde 3-phosphate + Glycerone (R01440, EC 2.2.1.3). Catalysed by dihydroxyacetone synthase: TREMEDRAFT_68833.
2. Glycerone => Glycerone phosphate. ATP + Glycerone <=> ADP + Glycerone phosphate (R01011, EC 2.7.1.29). Catalysed by triose/dihydroxyacetone kinase / FAD-AMP lyase (cyclizing): TREMEDRAFT_29967, TREMEDRAFT_32898.
3. Glycerone phosphate <=> D-Fructose 1,6-bisphosphate. D-Fructose 1,6-bisphosphate <=> Glycerone phosphate + D-Glyceraldehyde 3-phosphate (R01068, EC 4.1.2.13). Catalysed by fructose-bisphosphate aldolase, class II: TREMEDRAFT_56858, TREMEDRAFT_65569.
4. D-Fructose 1,6-bisphosphate => D-Fructose 6-phosphate. D-Fructose 1,6-bisphosphate + H2O <=> D-Fructose 6-phosphate + Orthophosphate (R00762, EC 3.1.3.11). Catalysed by fructose-1,6-bisphosphatase I: TREMEDRAFT_68252.

## Serine biosynthesis, glycerate-3P => serine (module M00020, partly present)
1. 3-Phospho-D-glycerate => 3-Phosphonooxypyruvate. 3-Phospho-D-glycerate + NAD+ <=> 3-Phosphonooxypyruvate + NADH + H+ (R01513, EC 1.1.1.95). Catalysed by D-3-phosphoglycerate dehydrogenase / 2-oxoglutarate reductase: TREMEDRAFT_38645.
2. 3-Phosphonooxypyruvate => O-Phospho-L-serine. O-Phospho-L-serine + 2-Oxoglutarate <=> 3-Phosphonooxypyruvate + L-Glutamate (R04173, EC 2.6.1.52). Catalysed by phosphoserine aminotransferase: TREMEDRAFT_33737.
3. O-Phospho-L-serine => L-Serine. Reaction R00582. No gene is listed for this step.

## Further reactions
* Glycine => L-Serine. 5,10-Methylenetetrahydrofolate + Glycine + H2O <=> Tetrahydrofolate + L-Serine (R00945, EC 2.1.2.1). Catalysed by glycine hydroxymethyltransferase: TREMEDRAFT_56379.
* L-Serine => Hydroxypyruvate. L-Serine + Glyoxylate <=> Hydroxypyruvate + Glycine (R00588, EC 2.6.1.45). Catalysed by alanine-glyoxylate transaminase / serine-glyoxylate transaminase / serine-pyruvate transaminase: TREMEDRAFT_45959.
* 2-Phospho-D-glycerate <=> Phosphoenolpyruvate. 2-Phospho-D-glycerate <=> Phosphoenolpyruvate + H2O (R00658, EC 4.2.1.11). Catalysed by enolase 1/2/3: TREMEDRAFT_37142.
* Acetate <=> Acetyl phosphate. ATP + Acetate <=> ADP + Acetyl phosphate (R00315, EC 2.7.2.1). Catalysed by acetate kinase: TREMEDRAFT_42503.
* Acetate <=> Acetyl-CoA. ATP + Acetate + CoA <=> AMP + Diphosphate + Acetyl-CoA (R00235, EC 6.2.1.1). Catalysed by acetyl-CoA synthetase: TREMEDRAFT_45054.
* D-Fructose 6-phosphate => D-Fructose 1,6-bisphosphate. ATP + D-Fructose 6-phosphate <=> ADP + D-Fructose 1,6-bisphosphate (R00756, EC 2.7.1.11). Catalysed by 6-phosphofructokinase 1: TREMEDRAFT_37662.
* L-Serine => 5,10-Methylenetetrahydromethanopterin. L-Serine + 5,6,7,8-Tetrahydromethanopterin <=> 5,10-Methylenetetrahydromethanopterin + Glycine + H2O (R09099, EC 2.1.2.1). Catalysed by glycine hydroxymethyltransferase: TREMEDRAFT_56379.
* 2-Phospho-D-glycerate <=> 3-Phospho-D-glycerate (R01518, EC 5.4.2.12). Catalysed by 2,3-bisphosphoglycerate-independent phosphoglycerate mutase: TREMEDRAFT_72064.
* S-(Hydroxymethyl)glutathione => S-Formylglutathione. S-(Hydroxymethyl)glutathione + NAD+ <=> S-Formylglutathione + NADH + H+ (R06983, EC 1.1.1.284). Catalysed by S-(hydroxymethyl)glutathione dehydrogenase / alcohol dehydrogenase: TREMEDRAFT_70233.
* S-Formylglutathione => Formate. S-Formylglutathione + H2O <=> Formate + Glutathione (R00527, EC 3.1.2.12). Catalysed by S-formylglutathione hydrolase: TREMEDRAFT_66940.

## Modules complete in this genome
* Formaldehyde assimilation, xylulose monophosphate pathway (M00344)
